Pectin degradation in Halomonas elongata DSM 2581

Class: Glycan metabolism. Proteins placed by automatic annotation (unreviewed entries).

Sub-pathway: 2-dehydro-3-deoxy-D-gluconate from pectin
Step 4 of 5: 5-dehydro-4-deoxy-D-glucuronate isomerase (EC 5.3.1.17). Genes: kduI (HELO_2960, E1V415)
  5-dehydro-4-deoxy-D-glucuronate = 3-deoxy-D-glycero-2,5-hexodiulosonate [RHEA:23896]
